Pathway: DNA replication - Nostoc piscinale
KEGG pathway npz03030
Organism: Nostoc piscinale (Prokaryotes > Bacteria > Cyanobacteriota > Nostoc)
Derived from the reference map by orthology, which does not show that the pathway is active here.
Only part of this genome's gene assignments is listed here.
Class: Genetic Information Processing > Replication and repair

## Genes
ligA (ACX27_04860): DNA ligase (NAD+) [K01972; EC 6.5.1.2]
ACX27_24535: DNA polymerase III subunit delta' [K02341; EC 2.7.7.7]
